Pathway: Arachidonic acid metabolism - Culex pipiens pallens (northern house mosquito)
KEGG pathway cpii00590
Organism: Culex pipiens pallens (northern house mosquito) (Eukaryotes > Animals > Insects > Diptera)
Genes are placed on KEGG's reference pathway by orthology. The organism may not use every step.
Class: Metabolism > Lipid metabolism

Reactions:
Phosphatidylcholine <=> Arachidonate. Phosphatidylcholine + H2O <=> 1-Acyl-sn-glycero-3-phosphocholine + Arachidonate (R01317, EC 3.1.1.4). Catalysed by secretory phospholipase A2: GIIIspla2 (120419590), 120420416, GXIVsPLA2 (120420854), 120421372, 120421374, 120421441; calcium-independent phospholipase A2: iPLA2-VIA (120413215).
Prostaglandin F2alpha => 15-Keto-prostaglandin F2alpha. Prostaglandin F2alpha + NAD+ <=> 15-Keto-prostaglandin F2alpha + NADH + H+ (R02683, EC 1.1.1.141). Catalysed by 15-hydroxyprostaglandin dehydrogenase (NAD): 120426949, 120412612, 120412621, 120412646.
Prostaglandin H2 <=> Prostaglandin E2 (R02265, EC 5.3.99.3). Catalysed by microsomal prostaglandin-E synthase 2: Su(P) (120419540); cytosolic prostaglandin-E synthase: 120429730, 120423158.
Prostaglandin E2 => (5Z,13E)-11alpha-Hydroxy-9,15-dioxoprost-5,13-dienoate. Prostaglandin E2 + NAD+ <=> (5Z,13E)-11alpha-Hydroxy-9,15-dioxoprost-5,13-dienoate + NADH + H+ (R02580, EC 1.1.1.141). Catalysed by 15-hydroxyprostaglandin dehydrogenase (NAD): 120426949, 120412612, 120412621, 120412646.
(5Z,13E)-11alpha-Hydroxy-9,15-dioxoprost-5,13-dienoate => (5Z)-11alpha-Hydroxy-9,15-dioxoprostanoate. (5Z)-11alpha-Hydroxy-9,15-dioxoprostanoate + NAD+ <=> (5Z,13E)-11alpha-Hydroxy-9,15-dioxoprost-5,13-dienoate + NADH + H+ (R04556, EC 1.3.1.48). Catalysed by prostaglandin reductase 1: 120429938, 120429942, 120432261, 120432267.
(5Z,13E)-11alpha-Hydroxy-9,15-dioxoprost-5,13-dienoate => (5Z)-11alpha-Hydroxy-9,15-dioxoprostanoate. (5Z)-11alpha-Hydroxy-9,15-dioxoprostanoate + NADP+ <=> (5Z,13E)-11alpha-Hydroxy-9,15-dioxoprost-5,13-dienoate + NADPH + H+ (R04557, EC 1.3.1.48). Catalysed by prostaglandin reductase 1: 120429938, 120429942, 120432261, 120432267.
Prostaglandin H2 <=> Prostaglandin D2 (R02266, EC 5.3.99.2). Catalysed by prostaglandin-H2 D-isomerase / glutathione transferase: GstS1 (120424451).
Leukotriene A4 => Leukotriene B4. Leukotriene A4 + H2O <=> Leukotriene B4 (R03057, EC 3.3.2.6). Catalysed by leukotriene-A4 hydrolase: 120420798.
Leukotriene B4 => 12-Keto-leukotriene B4. Leukotriene B4 + NAD+ <=> 12-Keto-leukotriene B4 + H+ + NADH (R03863, EC 1.3.1.48). Catalysed by prostaglandin reductase 1: 120429938, 120429942, 120432261, 120432267.
Leukotriene B4 => 12-Keto-leukotriene B4. Leukotriene B4 + NADP+ <=> 12-Keto-leukotriene B4 + H+ + NADPH (R03864, EC 1.3.1.48). Catalysed by prostaglandin reductase 1: 120429938, 120429942, 120432261, 120432267.
Leukotriene C4 => Leukotriene D4. Leukotriene C4 + H2O <=> Leukotriene D4 + L-Glutamate (R09875, EC 3.4.19.14). Catalysed by gamma-glutamyltranspeptidase / glutathione hydrolase / leukotriene-C4 hydrolase: 120414537, 120425633, 120428464.
